4 hydroxyphenylacetate catabolism in Cryobacterium arcticum PAMC 27867
Subsystem of EMBL GEMs Cryobacterium arcticum PAMC 27867, a genome-scale metabolic model of Cryobacterium arcticum PAMC 27867. It holds 7 reactions and 4 genes.
The model file names no subsystems; reactions are grouped by the subsystem or pathway that their identifiers have in BiGG, VMH, KEGG or MetaCyc, so a group may be only a fragment of its pathway.

reaction | equation | compartment | EC | gene rule | PMID
4 hydroxyphenylacetate 3 monooxygenase nadh | H+ + Nicotinamide adenine dinucleotide - reduced + O2 + 4-Hydroxyphenylacetate -> H2O + Nicotinamide adenine dinucleotide + 3-4-Dihydroxyphenylacetate | cytosol | 1.14.14.9 | WP_066597145.1 | -
3 4 dihydroxyphenylacetate 2 3 dioxygenase | O2 + 3-4-Dihydroxyphenylacetate -> H+ + 2-Hydroxy-5-carboxymethylmuconate-Semialdehyde | cytosol | 1.13.11.15 | - | -
4 carboxy 2 hydroxymuconate 6 semialdehyde dehydrogenase | H2O + Nicotinamide adenine dinucleotide + 2-Hydroxy-5-carboxymethylmuconate-Semialdehyde -> 2 H+ + Nicotinamide adenine dinucleotide - reduced + 5-Carboxymethyl-2-hydroxymuconate | cytosol | 1.2.1.60 | WP_066594278.1 | -
5 carboxymethyl 2 hydroxymuconate delta isomerase | 5-Carboxymethyl-2-hydroxymuconate -> 5-Carboxy-2-oxohept-3-enedioate | cytosol | 5.3.3.10 | - | -
5 carboxy 2 oxohept 3 enedioate decarboxylation | H+ + 5-Carboxy-2-oxohept-3-enedioate -> CO2 + 2-Hydroxyhepta-2-4-dienedioate | cytosol | - | WP_066594222.1 or WP_066598237.1 | -
2hh24dd hydratase | H2O + 2-Hydroxyhepta-2-4-dienedioate -> 4-Hydroxy-2-ketopimelate | cytosol | - | - | -
4h2kpi Lyase | 4-Hydroxy-2-ketopimelate -> Pyruvate + Succinic semialdehyde | cytosol | 4.1.2.52 | - | -

Genes: WP_066594278.1, WP_066597145.1, WP_066594222.1, WP_066598237.1